# Hormone signaling - Haliaeetus leucocephalus (bald eagle)
KEGG pathway hle04081
Organism: Haliaeetus leucocephalus (bald eagle) (Eukaryotes > Animals > Birds > Accipitriformes)
Genes are placed on KEGG's reference pathway by orthology. The organism may not use every step.
Only part of this genome's gene assignments is listed here.
Class: Environmental Information Processing > Signaling molecules and interaction

## Interactions and regulation (reference wiring, genes placed by orthology)
TRH activates TRHR.
TRHR activates GNAQ group (GNAQ, GNA11, GNA14, GNB1, GNB3, GNB5, GNG2, GNG4, GNG5, GNG7, GNG10, GNG11, GNG12, GNG13, GNGT2).
GNAQ group activates PLCB2 group (PLCB2, PLCB4, PLCB1, 104835260 [PLCB]).
104837885 [NPPA] activates NPR1 and NPR3.
NPR1 activates 3',5'-Cyclic GMP.
3',5'-Cyclic GMP activates PRKG2/104831216 [PRKG1]/104830771 [PRKG2].
NPR3 activates GNAI2 group (GNAI2, GNAI1, GNAI3, GNAO1, GNB1, GNB3, GNB5, GNG2, GNG4, GNG5, GNG7, GNG10, GNG11, GNG12, GNG13, GNGT2).
GNAI2 group inhibits ADCY1 group (ADCY1, ADCY2, ADCY3, ADCY5, ADCY6, ADCY7, ADCY8, ADCY9).
ADCY1 group activates 3',5'-Cyclic AMP.
3',5'-Cyclic AMP activates PRKACB.
Urodilatin activates NPR3 and NPR1.
SST activates SSTR1 group (SSTR1, SSTR2, SSTR3, SSTR4, SSTR5).
SSTR1 group activates GNAI2 group.
GNRH1 activates 104834746 [GNRHR].
104834746 [GNRHR] activates GNAQ group and GNAS group (GNAS, GNB1, GNB3, GNB5, GNG2, GNG4, GNG5, GNG7, GNG10, GNG11, GNG12, GNG13, GNGT2).
GNAS group activates ADCY1 group.
CRH/UCN3 activates CRHR1/CRHR2.
CRHR1/CRHR2 activates GNAQ group, GNAI2 group and GNAS group.
GHRHR activates GNAS group.
NPPC/104831750 [NPPC] activates NPR2/104838440 [NPR2] and NPR3.
NPR2/104838440 [NPR2] activates 3',5'-Cyclic GMP.
L-Noradrenaline/L-Adrenaline activates ADRA1A/ADRA1B/ADRA1D, ADRA2A/ADRA2C and ADRB1/ADRB2/ADRB3.
ADRB1/ADRB2/ADRB3 activates GNAS group and GNAI2 group.
ADRA2A/ADRA2C activates GNAI2 group.
ADRA1A/ADRA1B/ADRA1D activates GNAQ group.
HCRT activates HCRTR2.
HCRTR2 activates GNAQ group and GNAS group.
AGT activates AGTR1 and AGTR2.
AGTR2 activates GNAI2 group.
GNAI2 group activates NOS1.
AGTR1 activates GNAQ group.
Dopamine activates DRD1/DRD5, DRD2/DRD3/DRD4 and the complex of DRD1 + DRD2.
DRD2/DRD3/DRD4 activates GNAI2 group.
DRD1/DRD5 activates GNAS group.
DRD1 activates GNAQ group.
DRD1 binds DRD2.
PMCH activates MCHR1/104833697 [MCHR1].
MCHR1/104833697 [MCHR1] activates GNAQ group and GNAI2 group.
104840076 [OXT] activates OXTR.
OXTR activates GNAQ group.
104840077 [AVP] activates AVPR1A/AVPR1B and 104835836 [AVPR2].
104835836 [AVPR2] activates GNAQ group.
AVPR1A/AVPR1B activates GNAS group.
IGF1/IGF2 activates IGF1R.
IGF1R activates IRS1/IRS4/IRS2.
IRS1/IRS4/IRS2 activates PIK3CB group (PIK3CB, PIK3CA, PIK3CD, PIK3R2, PIK3R1, PIK3R3).
INS activates INSR.
INSR activates IRS1/IRS4/IRS2.
GCG/104832385 [GCG] activates GCGR/104831430 [GCGR].
GCGR/104831430 [GCGR] activates GNAS group and GNAQ group.
PDYN activates OPRD1 group (OPRD1, OPRK1, OPRM1, OPRL1).
OPRD1 group activates GNAQ group and GNAI2 group.
TSHB/CGA activates TSHR.
TSHR activates GNAS group and GNAQ group.
104827962 [GH] activates GHR.
GHR activates JAK2.
JAK2 activates 104842943 [STAT5B].
beta-Endorphin activates OPRD1 group.
IAPP activates CALCR/RAMP2/RAMP3.
CALCR/RAMP2/RAMP3 activates GNAS group.
GHSR activates GNAS group and GNAQ group.
FSHB/CGA activates FSHR.
FSHR activates GNAS group.
3',5'-Cyclic AMP activates RAPGEF3/RAPGEF4.
CGA activates LHCGR.
LHCGR activates GNAS group and GNAQ group.
alpha-Melanotropin/beta-Melanotropin/gamma-Melanotropin activates MC1R group (MC1R, MC2R, MC3R, MC4R).
MC1R group activates GNAS group, GNAI2 group and GNAQ group.
Corticotropin activates MC1R group.
104843031 [GAST] activates CCKBR.
CCKBR activates GNAQ group and GNA12 group (GNA12, GNA13, GNB1, GNB3, GNB5, GNG2, GNG4, GNG5, GNG7, GNG10, GNG11, GNG12, GNG13, GNGT2).
GNA12 group activates RHOA.
GUCA2A activates GUCY2C.
GUCY2C activates 3',5'-Cyclic GMP.
CCK activates CCKAR/CCKBR.
CCKAR/CCKBR activates GNAQ group and GNA12 group.
GIP activates GIPR.
GIPR activates GNAS group.
PRL/104835877 [PRL] activates PRLR.
PRLR activates JAK2.
JAK2 activates STAT3/104842943 [STAT5B].
Triiodothyronine activates THRB.
Glucagon-like peptide 1 activates GLP1R.
GLP1R activates GNAS group and GNAQ group.
CALCB activates CALCR.
CALCR activates GNAS group, GNAI2 group and GNAQ group.
Triiodothyronine activates ITGAV/ITGB3.
ITGAV/ITGB3 activates PLCB2 group and SRC.
Thyroxine activates ITGAV/ITGB3.
Calcitonin gene-related peptide 1/Calcitonin gene-related peptide 2 activates CALCR.
MLN activates MLNR.
Estradiol-17beta activates ESR1/ESR2 and GPER1.
GPER1 activates GNAS group.
ESR1/ESR2 activates SRC.
SRC activates PIK3CB group.
SMAD1/SMAD5/SMAD9 activates SMAD4/104830562 [SMAD4].
PTH activates PTH1R/104828020 [PTH1R].
PTH1R/104828020 [PTH1R] activates GNAQ group and GNAS group.
PTHLH activates PTH1R/104828020 [PTH1R].
ADIPOQ activates ADIPOR2/ADIPOR1.
ADIPOR2/ADIPOR1 activates APPL1.
APPL1 activates STK11.
THPO activates MPL.
MPL activates JAK2.
LEPR activates JAK2.

## Genes
PIK3CB (104832206): phosphatidylinositol-4,5-bisphosphate 3-kinase catalytic subunit alpha/beta/delta [K00922; EC 2.7.1.153]
PIK3CA (104835107): phosphatidylinositol-4,5-bisphosphate 3-kinase catalytic subunit alpha/beta/delta [K00922; EC 2.7.1.153]
PIK3CD (104837915): phosphatidylinositol-4,5-bisphosphate 3-kinase catalytic subunit alpha/beta/delta [K00922; EC 2.7.1.153]
DIO1 (104841004): type I thyroxine 5'-deiodinase [K01562; EC 1.21.99.4]
PIK3R2 (104828487): phosphoinositide-3-kinase regulatory subunit alpha/beta/delta [K02649]
PIK3R1 (104839910): phosphoinositide-3-kinase regulatory subunit alpha/beta/delta [K02649]
PIK3R3 (104841050): phosphoinositide-3-kinase regulatory subunit alpha/beta/delta [K02649]
ADRA1A (104828860): adrenergic receptor alpha-1A [K04135]
ADRA1B (104839012): adrenergic receptor alpha-1B [K04136]
ADRA1D (104840069): adrenergic receptor alpha-1D [K04137]
ADRA2A (104830069): adrenergic receptor alpha-2A [K04138]
ADRA2C (104841680): adrenergic receptor alpha-2C [K04140]
ADRB1 (104830056): adrenergic receptor beta-1 [K04141]
ADRB2 (104839119): adrenergic receptor beta-2 [K04142]
ADRB3 (104828814): adrenergic receptor beta-3 [K04143]
DRD1 (104838983): dopamine receptor D1 [K04144]
DRD2 (104836399): dopamine receptor D2 [K04145]
DRD3 (104831685): dopamine receptor D3 [K04146]
DRD4 (104829829): dopamine receptor D4 [K04147]
AGTR1 (104832260): angiotensin II receptor type 1 [K04166]
AGTR2 (104830434): angiotensin II receptor type 2 [K04167]
CCKAR (104837623): cholecystokinin A receptor [K04194]
CCKBR (104837582): cholecystokinin B receptor [K04195]
MC1R (104839328): melanocortin 1 receptor [K04199]
MC2R (104841558): melanocortin 2 receptor [K04200]
MC3R (104833082): melanocortin 3 receptor [K04201]
MC4R (104843191): melanocortin 4 receptor [K04202]
OPRD1 (104837323): delta-type opioid receptor [K04213]
OPRK1 (104841354): kappa-type opioid receptor [K04214]
OPRM1 (104840715): mu-type opioid receptor [K04215]
OPRL1 (104833014): nociceptin receptor [K04216]
SSTR1 (104841784): somatostatin receptor 1 [K04217]
SSTR2 (104838697): somatostatin receptor 2 [K04218]
SSTR3 (104842811): somatostatin receptor 3 [K04219]
SSTR4 (104836461): somatostatin receptor 4 [K04220]
SSTR5 (104833728): somatostatin receptor 5 [K04221]
AVPR1A (104835884): arginine vasopressin receptor 1A [K04226]
AVPR1B (104839541): arginine vasopressin receptor 1B [K04227]
104835836: arginine vasopressin receptor 2 [K04228]
OXTR (104835257): oxytocin receptor [K04229]
HCRTR2 (104831051): hypocretin (orexin) receptor 2 [K04239]
GPER1 (104833546): G-protein coupled estrogen receptor 1 [K04246]
FSHR (104838174): follicle stimulating hormone receptor [K04247]
LHCGR (104838226): lutropin-choriogonadotropic hormone receptor [K04248]
TSHR (104841844): thyrotropin receptor [K04249]
104834746: gonadotropin-releasing hormone II receptor-like [K04280]
TRHR (104833219): thyrotropin-releasing hormone receptor [K04282]
GHSR (104835093): growth hormone secretagogue receptor [K04284]
104833697: melanin-concentrating hormone receptor 1 [K04320]
MCHR1 (104839172): melanin-concentrating hormone receptor 1 [K04320]
PRKACB (104841114): cAMP-dependent protein kinase catalytic subunit beta isoform X1 [K04345; EC 2.7.11.11]
GNA12 (104833566): guanine nucleotide-binding protein subunit alpha-12 [K04346]
GNG12 (104828072): guanine nucleotide-binding protein G(I)/G(S)/G(O) subunit gamma-12 [K04347]
RAPGEF4 (104831200): Rap guanine nucleotide exchange factor 4 [K04351]
JAK2 (104843226): tyrosine-protein kinase JAK2 [K04447; EC 2.7.10.2]
104830562: mothers against decapentaplegic homolog 4 [K04501]
SMAD4 (104841392): mothers against decapentaplegic homolog 4 [K04501]
RHOA (104835011): Ras homolog gene family, member A [K04513]
INS (104829565): insulin [K04526]
INSR (104828493): insulin receptor [K04527; EC 2.7.10.1]
GNAO1 (104842233): guanine nucleotide-binding protein G(o) subunit alpha [K04534]
GNB1 (104837963): guanine nucleotide-binding protein G(I)/G(S)/G(T) subunit beta-1 [K04536]
GNB5 (104834479): guanine nucleotide-binding protein subunit beta-5 [K04539]
GNG4 (104828734): guanine nucleotide-binding protein G(I)/G(S)/G(O) subunit gamma-4 [K04541]
GNG5 (104841221): guanine nucleotide-binding protein G(I)/G(S)/G(O) subunit gamma-5 [K04542]
GNG7 (104829110): guanine nucleotide-binding protein G(I)/G(S)/G(O) subunit gamma-7 [K04543]
GNG10 (104838444): guanine nucleotide-binding protein G(I)/G(S)/G(O) subunit gamma-10 [K04545]
GNG11 (104828654): guanine nucleotide-binding protein G(I)/G(S)/G(O) subunit gamma-11 [K04546]
GNG13 (104833631): guanine nucleotide-binding protein G(I)/G(S)/G(O) subunit gamma-13 [K04547]
GNGT2 (104842859): guanine nucleotide-binding protein G(I)/G(S)/G(O) subunit gamma-T2 [K04549]
CALCR (104828679): calcitonin receptor [K04576]
CRHR1 (104827971): corticotropin releasing hormone receptor 1 [K04578]
CRHR2 (104827899): corticotropin releasing hormone receptor 2 [K04579]
GIPR (104831100): gastric inhibitory polypeptide receptor [K04580]
GLP1R (104840300): glucagon-like peptide 1 receptor [K04581]
104831430: glucagon receptor [K04583]
GCGR (104832109): glucagon receptor [K04583]
GHRHR (104829129): growth hormone releasing hormone receptor [K04584]
104828020: parathyroid hormone receptor 1 [K04585]
PTH1R (104828271): parathyroid hormone receptor 1 [K04585]
GNAI2 (104835083): guanine nucleotide-binding protein G(i) subunit alpha [K04630]
GNAI1 (104840174): guanine nucleotide-binding protein G(i) subunit alpha [K04630]
GNAI3 (104842322): guanine nucleotide-binding protein G(i) subunit alpha [K04630]
GNAS (104833061): guanine nucleotide-binding protein G(s) subunit alpha [K04632]
GNAQ (104832443): guanine nucleotide-binding protein G(q) subunit alpha [K04634]
GNA11 (104829070): guanine nucleotide-binding protein subunit alpha-11 [K04635]
GNA14 (104832440): guanine nucleotide-binding protein subunit alpha-14 [K04636]
GNA13 (104838711): guanine nucleotide-binding protein subunit alpha-13 [K04639]
AMH (104831202): anti-mullerian hormone [K04665]
BMPR1A (104831950): bone morphogenetic protein receptor type-1A isoform X1 [K04673; EC 2.7.11.30]
ACVR1 (104829033): activin receptor type-1 [K04675; EC 2.7.11.30]
SMAD1 (104837101): mothers against decapentaplegic homolog 1 [K04676]
STAT3 (104842944): signal transducer and activator of transcription 3 isoform X1 [K04692]
LEPR (104828079): leptin receptor [K05062]
GHR (104843071): growth hormone receptor [K05080]
PRLR (104830607): prolactin receptor [K05081]
MPL (104841087): thrombopoietin receptor [K05082]
IGF1R (104834576): insulin-like growth factor 1 receptor isoform X1 [K05087; EC 2.7.10.1]
CCK (104828409): cholecystokinin [K05226]
POMC (104841479): proopiomelanocortin [K05228]
PMCH (104830999): pro-melanin-concentrating hormone [K05229]
SST (104835233): somatostatin [K05237]
104840077: arginine vasopressin [K05242]
104840076: oxytocin-neurophysin 1 [K05243]
HCRT (104842941): hypocretin (orexin) neuropeptide [K05246]
FSHB (104829473): follitropin subunit beta [K05250]
TSHB (104838631): thyrotropin subunit beta [K05251]
GNRH1 (104828852): gonadotropin-releasing hormone [K05252]
TRH (104833426): thyrotropin-releasing hormone [K05253]
CRH (104837050): corticotropin-releasing hormone [K05256]
UCN3 (104840231): urocortin 2/3 [K05257]
GIP (104842986): gastric inhibitory polypeptide [K05258]
GCG (104831799): glucagon [K05259]
104832385: glucagon [K05259]
PTH (104829491): parathyroid hormone [K05261]
VIP (104840720): vasoactive intestinal peptide [K05264]
MLN (104842464): motilin [K05265]
MLNR (104841637): motilin receptor [K05266]
PRLH (104828407): prolactin-releasing peptide [K05269]
104827962: growth hormone [K05438]
PRL (104835264): prolactin [K05439]
104835877: prolactin [K05439]
IGF1 (104831000): insulin-like growth factor 1 [K05459]
SRC (104842018): proto-oncogene tyrosine-protein kinase Src isoform X1 [K05704; EC 2.7.10.2]
DRD5 (104841698): D(1B) dopamine receptor [K05840]
PLCB2 (104829833): phosphatidylinositol phospholipase C, beta [K05858; EC 3.1.4.11]
104835260: phosphatidylinositol phospholipase C, beta [K05858; EC 3.1.4.11]
PLCB4 (104836308): phosphatidylinositol phospholipase C, beta [K05858; EC 3.1.4.11]
PLCB1 (104836447): phosphatidylinositol phospholipase C, beta [K05858; EC 3.1.4.11]
ITGAV (104841535): integrin alpha V [K06487]
ITGB3 (104827973): integrin beta 3 [K06493]
THPO (104835207): thrombopoietin [K06854]
IRS4 (104832692): insulin receptor substrate 2 [K07187]
IRS2 (104836952): insulin receptor substrate 2 [K07187]
ADIPOQ (104832198): adiponectin [K07296]
ADIPOR2 (104830933): adiponectin receptor [K07297]
ADIPOR1 (104842315): adiponectin receptor [K07297]
STK11 (104829096): serine\/threonine-protein kinase STK11 isoform X1 [K07298; EC 2.7.11.1]
104831216: cGMP-dependent protein kinase 1 [K07376; EC 2.7.11.12]
GNB3 (104831772): guanine nucleotide-binding protein G(I)/G(S)/G(T) subunit beta-3 [K07825]
GNG2 (104839473): guanine nucleotide-binding protein G(I)/G(S)/G(O) subunit gamma-2 [K07826]
RAPGEF3 (104831163): Rap guanine nucleotide exchange factor 3 [K08014]
IAPP (104830897): islet amyloid polypeptide [K08039]
ADCY1 (104837744): adenylate cyclase 1 [K08041; EC 4.6.1.1]
ADCY2 (104834280): adenylate cyclase 2 [K08042; EC 4.6.1.1]
ADCY3 (104841476): adenylate cyclase 3 [K08043; EC 4.6.1.1]
ADCY5 (104832562): adenylate cyclase 5 [K08045; EC 4.6.1.1]
ADCY6 (104831174): adenylate cyclase 6 [K08046; EC 4.6.1.1]
ADCY7 (104842584): adenylate cyclase 7 [K08047; EC 4.6.1.1]
ADCY8 (104837657): adenylate cyclase 8 [K08048; EC 4.6.1.1]
ADCY9 (104838567): adenylate cyclase 9 [K08049; EC 4.6.1.1]
SLC16A10 (104828179): MFS transporter, MCT family, solute carrier family 16 (monocarboxylic acid transporters), member 10 [K08187]
SLC16A2 (104832788): MFS transporter, MCT family, solute carrier family 16 (monocarboxylic acid transporters), member 2 [K08231]
THRB (104842194): thyroid hormone receptor beta isoform X1 [K08362]
RAMP2 (104842951): receptor activity modifying protein 2 [K08448]
RAMP3 (104837534): receptor activity modifying protein 3 [K08449]
CGA (104830645): glycoprotein hormones alpha chain [K08522]
ESR1 (104840723): estrogen receptor [K08550]
ESR2 (104842060): estrogen receptor beta [K08551]
APPL1 (104834867): DCC-interacting protein 13 alpha [K08733]
104830900: solute carrier organic anion transporter family member 1C1-like [K08747]
AGT (104828763): angiotensinogen [K09821]
104842943: signal transducer and activator of transcription 5B isoform X1 [K11224]
GUCY2C (104830732): LOW QUALITY PROTEIN: heat-stable enterotoxin receptor [K12320; EC 4.6.1.2]
NPR1 (104830596): atrial natriuretic peptide receptor 1 [K12323; EC 4.6.1.2]
NPR2 (104833289): atrial natriuretic peptide receptor 2 [K12324; EC 4.6.1.2]
104838440: atrial natriuretic peptide receptor 2-like [K12324; EC 4.6.1.2]
NPR3 (104829632): atrial natriuretic peptide clearance receptor [K12325]
CALCB (104829526): calcitonin [K12332]
104837885: natriuretic peptide A [K12334]
104831750: natriuretic peptide C [K12336]
NPPC (104837883): natriuretic peptide C [K12336]
NOS1 (104829234): nitric-oxide synthase, brain [K13240; EC 1.14.13.39]
BMPR1B (104843308): bone morphogenetic protein receptor type-1B [K13578; EC 2.7.11.30]
104843031: gastrin [K13768]
IGF2 (104829566): insulin-like growth factor II [K13769]
SLC40A1 (104829470): solute carrier family 40 (iron-regulated transporter), member 1 [K14685]
HEPH (104834779): hephaestin [K14735; EC 1.16.3.1]
HEPHL1 (104838505): hephaestin [K14735; EC 1.16.3.1]
PDYN (104832993): proenkephalin B (prodynorphin) [K15840]
IRS1 (104832290): insulin receptor substrate 1 [K16172]
SMAD5 (104838869): mothers against decapentaplegic homolog 5 [K16790]
SMAD9 (104835001): mothers against decapentaplegic homolog 9 [K16791]
DIO2 (104841842): type II thyroxine 5'-deiodinase [K17904; EC 1.21.99.4]
PRKG2 (104829891): cGMP-dependent protein kinase 2 isoform X1 [K19477; EC 2.7.11.12]
104830771: cGMP-dependent protein kinase 1-like [K19477; EC 2.7.11.12]
PTHLH (104836632): parathyroid hormone-related hormone [K22608]
GUCA2A (104837799): guanylate cyclase activator 2 [K25556]
